# Valine, leucine and isoleucine degradation - Agrobacterium radiobacter
KEGG pathway arai00280
Organism: Agrobacterium radiobacter (Prokaryotes > Bacteria > Alphaproteobacteria > Agrobacterium)
Genes are placed on KEGG's reference pathway by orthology. The organism may not use every step.
Only part of this genome's gene assignments is listed here.
Class: Metabolism > Amino acid metabolism

Reactions:
* Enzyme N6-(dihydrolipoyl)lysine => Enzyme N6-(lipoyl)lysine. Enzyme N6-(dihydrolipoyl)lysine + NAD+ <=> Enzyme N6-(lipoyl)lysine + NADH + H+ (R07618, EC 1.8.1.4). Catalysed by dihydrolipoyl dehydrogenase: lpdA (ACN9MK_05560), lpdA (ACN9MK_11575).
* (R)-Methylmalonyl-CoA <=> Succinyl-CoA (R00833, EC 5.4.99.2). Catalysed by methylmalonyl-CoA mutase: scpA (ACN9MK_20900).
* (S)-2-Methylbutanoyl-CoA => 2-Methylbut-2-enoyl-CoA. (S)-2-Methylbutanoyl-CoA + Acceptor <=> 2-Methylbut-2-enoyl-CoA + Reduced acceptor (R03172, EC 1.3.8.1). Catalysed by butyryl-CoA dehydrogenase: ACN9MK_21380.
* 2-Methylpropanoyl-CoA => 2-Methylprop-2-enoyl-CoA. 2-Methylpropanoyl-CoA + Acceptor <=> 2-Methylprop-2-enoyl-CoA + Reduced acceptor (R02661, EC 1.3.8.1). Catalysed by butyryl-CoA dehydrogenase: ACN9MK_21380.
* (S)-3-Hydroxyisobutyrate <=> (S)-Methylmalonate semialdehyde. (S)-3-Hydroxyisobutyrate + NAD+ <=> (S)-Methylmalonate semialdehyde + NADH + H+ (R05066, EC 1.1.1.31). Catalysed by 3-hydroxyisobutyrate dehydrogenase: mmsB (ACN9MK_17525).
* 2-Methyl-3-oxopropanoate => Propanoyl-CoA. 2-Methyl-3-oxopropanoate + CoA + NAD+ <=> Propanoyl-CoA + CO2 + NADH + H+ (R00922, EC 1.2.1.27). Catalysed by malonate-semialdehyde dehydrogenase (acetylating) / methylmalonate-semialdehyde dehydrogenase: ACN9MK_13565.
* L-3-Aminoisobutanoate <=> (S)-Methylmalonate semialdehyde. L-Alanine + (S)-Methylmalonate semialdehyde <=> Pyruvate + L-3-Aminoisobutanoate (R04187, EC 2.6.1.18). Catalysed by beta-alanine--pyruvate transaminase: ACN9MK_22260.
